Glutathione metabolism in Luteibacter pinisoli

Class: Sulfur metabolism. Proteins placed by automatic annotation (unreviewed entries).

Member: glutathione gamma-glutamate hydrolase (EC 3.4.19.13); gamma-glutamyltransferase (EC 2.3.2.2). Genes: ggt (FIV34_15845, A0A4Y5Z8B0)
  an S-substituted glutathione + H2O = an S-substituted L-cysteinylglycine + L-glutamate [RHEA:59468]
  an N-terminal (5-L-glutamyl)-[peptide] + an alpha-amino acid = 5-L-glutamyl amino acid + an N-terminal L-alpha-aminoacyl-[peptide] [RHEA:23904]
  glutathione + H2O = L-cysteinylglycine + L-glutamate [RHEA:28807]
